Citrate cycle (TCA cycle) in Sulfobacillus acidophilus (strain ATCC 700253 / DSM 10332 / NAL)
Subsystem of Path2Models BMID000000140616, a genome-scale metabolic model of Sulfobacillus acidophilus (strain ATCC 700253 / DSM 10332 / NAL). It holds 26 reactions and 39 genes.
The model assigns no subsystems; reactions are grouped by the KEGG pathway of their KEGG reaction, so a group may be only a fragment of its pathway. Arrows are two-way because the pipeline did not curate directions.

1. oxalosuccinate carboxy-lyase (2-oxoglutarate-forming), EC 1.1.1.41, 1.1.1.42, 4.1.1.-
   H(+) + oxalatosuccinate(3-) <-> CO(2) + 2-oxoglutarate  (intracellular)
   Genes: Sulac_1332 or MetaCyc_GHYT_1369_MONOMER

2. 2-oxoglutarate:ferredoxin oxidoreductase (decarboxylating), EC 1.2.7.3
   2 H(+) + CO(2) + 2 reduced ferredoxin + succinyl-CoA(5-) <-> CoA + 2 oxidized ferredoxin + 2-oxoglutarate  (intracellular)
   Genes: Sulac_3184 or Sulac_3185 or Sulac_0942 or Sulac_1257 or Sulac_1677 or Sulac_1826 or Sulac_1827 or Sulac_3484

3. R00621, EC 1.2.4.2
   2 H(+) + 2-oxoglutarate + Thiamine diphosphate <-> CO(2) + 3-Carboxy-1-hydroxypropyl-ThPP  (intracellular)
   Genes: Sulac_1827 or Sulac_0942 or Sulac_1257 or Sulac_1677 or Sulac_1826 or Sulac_3184 or Sulac_3185 or Sulac_3484

4. R03316, EC 1.2.4.2
   [Dihydrolipoyllysine-residue succinyltransferase] S-succinyldihydrolipoyllysine + Thiamine diphosphate <-> 3-Carboxy-1-hydroxypropyl-ThPP + Enzyme N6-(lipoyl)lysine  (intracellular)
   Genes: Sulac_1827 or Sulac_0942 or Sulac_1257 or Sulac_1677 or Sulac_1826 or Sulac_3184 or Sulac_3185 or Sulac_3484

5. R03270, EC 1.2.4.1
   H(+) + [Dihydrolipoyllysine-residue acetyltransferase] S-acetyldihydrolipoyllysine + Thiamine diphosphate <-> 2-Hydroxyethyl-ThPP + Enzyme N6-(lipoyl)lysine  (intracellular)
   Genes: Sulac_1674 or Sulac_1675 or Sulac_2762 or Sulac_2763 or Sulac_0942 or Sulac_1257 or Sulac_1676 or Sulac_1677 or Sulac_3484

6. pyruvate:thiamin diphosphate acetaldehydetransferase (decarboxylating), EC 1.2.4.1, 2.2.1.6, 4.1.1.1
   H(+) + H(+) + pyruvate + Thiamine diphosphate <-> CO(2) + 2-Hydroxyethyl-ThPP  (intracellular)
   Genes: Sulac_1674 or Sulac_1675 or Sulac_2762 or Sulac_2763 or Sulac_2965 or Sulac_2969 or Sulac_0942 or Sulac_1257 or Sulac_1676 or Sulac_1677 or Sulac_3484 or MetaCyc_GHYT_1722_MONOMER or MetaCyc_GHYT_1723_MONOMER or MetaCyc_GHYT_2809_MONOMER or MetaCyc_GHYT_2810_MONOMER

7. pyruvate:ferredoxin 2-oxidoreductase (CoA-acetylating), EC 1.2.7.-, 1.2.7.1
   H(+) + CO(2) + reduced ferredoxin + acetyl-CoA(4-) <-> CoA + oxidized ferredoxin + pyruvate  (intracellular)
   Genes: Sulac_0942 or Sulac_1257 or Sulac_1674 or Sulac_1675 or Sulac_1676 or Sulac_1677 or Sulac_2762 or Sulac_2763 or Sulac_3484 or MetaCyc_GHYT_3243_MONOMER

8. Pyruvate:carbon-dioxide ligase (ADP-forming), EC 6.4.1.1
   pyruvate + ATP + bicarbonate <-> H(+) + oxaloacetate + ADP + phosphate  (intracellular)
   Genes: MetaCyc_GHYT_1663_MONOMER

9. acetyl-CoA:oxaloacetate C-acetyltransferase (thioester-hydrolysing), EC 2.3.3.1, 2.3.3.3, 4.1.3.7
   H2O + acetyl-CoA(4-) + oxaloacetate <-> H(+) + CoA + citrate  (intracellular)
   Genes: Sulac_2524 or MetaCyc_GHYT_2570_MONOMER

10. citrate hydro-lyase (cis-aconitate-forming), EC 4.2.1.3, 4.2.1.4
   H2O + cis-aconitate(3-) <-> citrate  (intracellular)
   Genes: Sulac_2003 or MetaCyc_GHYT_2052_MONOMER

11. acetyl-CoA:oxaloacetate C-acetyltransferase [(pro-S)-carboxymethyl-forming, ADP-phosphorylating], EC 2.3.3.8, 4.1.3.6
   CoA + citrate + ATP <-> acetyl-CoA(4-) + oxaloacetate + ADP + phosphate  (intracellular)
   Genes: Sulac_2524

12. acetyl-CoA:enzyme N6-(dihydrolipoyl)lysine S-acetyltransferase, EC 2.3.1.12
   dihydrolipoylprotein + acetyl-CoA(4-) <-> CoA + [Dihydrolipoyllysine-residue acetyltransferase] S-acetyldihydrolipoyllysine  (intracellular)
   Genes: Sulac_1676 or Sulac_0942 or Sulac_1257 or Sulac_1674 or Sulac_1675 or Sulac_1677 or Sulac_2762 or Sulac_2763 or Sulac_3484

13. (S)-malate:NAD+ oxidoreductase, EC 1.1.1.299, 1.1.1.37, 1.1.1.38
   H(+) + NADH(2-) + oxaloacetate <-> NAD(+) + (S)-malate  (intracellular)
   Genes: Sulac_1333

14. (S)-malate hydro-lyase (fumarate-forming), EC 4.2.1.2
   H2O + fumarate(2-) <-> (S)-malate  (intracellular)
   Genes: Sulac_2806 or MetaCyc_GHYT_2860_MONOMER

15. enzyme N6-(dihydrolipoyl)lysine:NAD+ oxidoreductase, EC 1.8.1.4
   H(+) + NADH(2-) + Enzyme N6-(lipoyl)lysine <-> dihydrolipoylprotein + NAD(+)  (intracellular)
   Genes: Sulac_0942 or Sulac_1257 or Sulac_1677 or Sulac_3484 or Sulac_1826 or Sulac_1827 or Sulac_3184 or Sulac_3185 or Sulac_3480 or Sulac_3481 or Sulac_3482 or Sulac_1674 or Sulac_1675 or Sulac_1676 or Sulac_2762 or Sulac_2763

16. succinyl-CoA:enzyme N6-(dihydrolipoyl)lysine S-succinyltransferase, EC 2.3.1.61
   dihydrolipoylprotein + succinyl-CoA(5-) <-> CoA + [Dihydrolipoyllysine-residue succinyltransferase] S-succinyldihydrolipoyllysine  (intracellular)
   Genes: Sulac_1826 or Sulac_0942 or Sulac_1257 or Sulac_1677 or Sulac_1827 or Sulac_3184 or Sulac_3185 or Sulac_3484

17. Isocitrate:NAD+ oxidoreductase (decarboxylating), EC 1.1.1.286, 1.1.1.41
   NAD(+) + isocitrate(3-) <-> NADH(2-) + CO(2) + 2-oxoglutarate  (intracellular)
   Genes: Sulac_1332

18. ATP:oxaloacetate carboxy-lyase (transphosphorylating;phosphoenolpyruvate-forming), EC 4.1.1.49
   CO(2) + ADP + phosphoenolpyruvate <-> ATP + oxaloacetate  (intracellular)
   Genes: Sulac_2854 or MetaCyc_GHYT_2908_MONOMER

19. GTP:oxaloacetate carboxy-lyase (adding GTP;phosphoenolpyruvate-forming), EC 4.1.1.32
   H(+) + oxaloacetate + GTP <-> CO(2) + GDP(2-) + phosphoenolpyruvate  (intracellular)
   Genes: Sulac_2854 or MetaCyc_GHYT_2908_MONOMER

20. ITP:oxaloacetate carboxy-lyase (adding ITP; phosphoenolpyruvate-forming), EC 4.1.1.32, 4.1.1.49
   H(+) + CO(2) + phosphoenolpyruvate + IDP <-> ITP(3-) + oxaloacetate  (intracellular)
   Genes: Sulac_2854

21. Succinate:CoA ligase (IDP-forming), EC 6.2.1.4
   H(+) + phosphate + IDP + succinyl-CoA(5-) <-> CoA + succinate(2-) + ITP(3-)  (intracellular)
   Genes: Sulac_1335 or Sulac_1336

22. Succinate:CoA ligase (ADP-forming), EC 6.2.1.4, 6.2.1.5
   ADP + phosphate + succinyl-CoA(5-) <-> CoA + succinate(2-) + ATP  (intracellular)
   Genes: Sulac_1335 or Sulac_1336

23. Succinate:CoA ligase (GDP-forming), EC 6.2.1.4
   H(+) + CoA + succinate(2-) + GTP <-> GDP(2-) + phosphate + succinyl-CoA(5-)  (intracellular)
   Genes: Sulac_1335 or Sulac_1336

24. Succinate:ubiquinone oxidoreductase, EC 1.3.5.1
   succinate(2-) + Ubiquinone <-> Ubiquinol + fumarate(2-)  (intracellular)
   Genes: Sulac_1552 or Sulac_1553

25. Isocitrate:NADP+ oxidoreductase, EC 1.1.1.42
   H(+) + oxalatosuccinate(3-) + NADPH <-> NADP(+) + isocitrate(3-)  (intracellular)
   Genes: Sulac_1332

26. isocitrate hydro-lyase (cis-aconitate-forming), EC 4.2.1.3
   H2O + cis-aconitate(3-) <-> isocitrate(3-)  (intracellular)
   Genes: Sulac_2003

Genes: Sulac_1674, Sulac_1675, Sulac_2762, Sulac_2763, Sulac_2965, Sulac_2969, Sulac_0942, Sulac_1257, Sulac_1676, Sulac_1677, Sulac_3484, MetaCyc_GHYT_1722_MONOMER, MetaCyc_GHYT_1723_MONOMER, MetaCyc_GHYT_2809_MONOMER, MetaCyc_GHYT_2810_MONOMER, Sulac_1826, Sulac_1827, Sulac_3184, Sulac_3185, Sulac_3480, Sulac_3481, Sulac_3482, Sulac_1335, Sulac_1336, Sulac_1332, MetaCyc_GHYT_1369_MONOMER, Sulac_2806, MetaCyc_GHYT_2860_MONOMER, Sulac_2003, MetaCyc_GHYT_2052_MONOMER, Sulac_2524, MetaCyc_GHYT_2570_MONOMER, Sulac_1333, MetaCyc_GHYT_3243_MONOMER, Sulac_2854, MetaCyc_GHYT_2908_MONOMER, Sulac_1552, Sulac_1553, MetaCyc_GHYT_1663_MONOMER